A KEGG organism pathway
Organism: Streptomyces vinaceus (Prokaryotes > Bacteria > Actinomycetota > Streptomyces)
Projected from a reference pathway through KEGG orthologs, so not all of it need apply to this organism.

## Reaction sequence 1
(1) Propanoyl-CoA => (S)-Methylmalonyl-CoA. ATP + Propanoyl-CoA + HCO3- <=> ADP + Orthophosphate + (S)-Methylmalonyl-CoA (R01859, EC 6.4.1.3). Catalysed by acetyl-CoA/propionyl-CoA/long-chain acyl-CoA carboxylase, biotin carboxylase, biotin carboxyl carrier protein: CP980_12865; propionyl-CoA/long-chain acyl-CoA carboxylase carboxyl transferase subunit: CP980_12845; acyl-CoA carboxylase epsilon subunit: CP980_12850.
(2) (S)-Methylmalonyl-CoA <=> (R)-Methylmalonyl-CoA. (R)-Methylmalonyl-CoA <=> (S)-Methylmalonyl-CoA (R02765, EC 5.1.99.1). Catalysed by methylmalonyl-CoA/ethylmalonyl-CoA epimerase: mce (CP980_10530).
(3) (R)-Methylmalonyl-CoA <=> Succinyl-CoA (R00833, EC 5.4.99.2). Catalysed by methylmalonyl-CoA mutase: CP980_08045, CP980_08050; methylmalonyl-CoA mutase, N-terminal domain: CP980_13125.

## Reaction sequence 2 (genes listed for only part of it)
(1) L-Leucine <=> 4-Methyl-2-oxopentanoate. L-Leucine + 2-Oxoglutarate <=> 4-Methyl-2-oxopentanoate + L-Glutamate (R01090, EC 2.6.1.42). Catalysed by branched-chain amino acid aminotransferase: CP980_09835, CP980_27020, CP980_33410.
(2) 4-Methyl-2-oxopentanoate + Enzyme N6-(lipoyl)lysine => [Dihydrolipoyllysine-residue (2-methylpropanoyl)transferase] S-(3-methylbutanoyl)dihydrolipoyllysine. 4-Methyl-2-oxopentanoate + Thiamin diphosphate <=> 3-Methyl-1-hydroxybutyl-ThPP + CO2 (R07601, EC 1.2.4.4). Catalysed by 2-oxoisovalerate dehydrogenase E1 component subunit alpha: pdhA (CP980_16590), pdhA (CP980_16670); 2-oxoisovalerate dehydrogenase E1 component subunit beta: CP980_16585, CP980_16665. Then: 3-Methyl-1-hydroxybutyl-ThPP + Enzyme N6-(lipoyl)lysine <=> [Dihydrolipoyllysine-residue (2-methylpropanoyl)transferase] S-(3-methylbutanoyl)dihydrolipoyllysine + Thiamin diphosphate (R07602, EC 1.2.4.4). Catalysed by 2-oxoisovalerate dehydrogenase E1 component subunit alpha: pdhA; 2-oxoisovalerate dehydrogenase E1 component subunit beta: CP980_16585, CP980_16665.
(3) [Dihydrolipoyllysine-residue (2-methylpropanoyl)transferase] S-(3-methylbutanoyl)dihydrolipoyllysine => 3-Methylbutanoyl-CoA + Enzyme N6-(dihydrolipoyl)lysine. 3-Methylbutanoyl-CoA + Enzyme N6-(dihydrolipoyl)lysine <=> CoA + [Dihydrolipoyllysine-residue (2-methylpropanoyl)transferase] S-(3-methylbutanoyl)dihydrolipoyllysine (R04097, EC 2.3.1.168). Catalysed by 2-oxoisovalerate dehydrogenase E2 component (dihydrolipoyl transacylase): CP980_16580, CP980_16660.
(4) Enzyme N6-(dihydrolipoyl)lysine => Enzyme N6-(lipoyl)lysine. Enzyme N6-(dihydrolipoyl)lysine + NAD+ <=> Enzyme N6-(lipoyl)lysine + NADH + H+ (R07618, EC 1.8.1.4). Catalysed by dihydrolipoyl dehydrogenase: lpdA (CP980_23935).
(5) From the product of step 3: 3-Methylbutanoyl-CoA => 3-Methylcrotonyl-CoA. 3-Methylbutanoyl-CoA + FAD <=> 3-Methylcrotonyl-CoA + FADH2 (R04095, EC 1.3.8.7). Catalysed by acyl-CoA dehydrogenase: CP980_04450, CP980_26305, CP980_31285.
(6) 3-Methylcrotonyl-CoA => 3-Methylglutaconyl-CoA. ATP + 3-Methylcrotonyl-CoA + HCO3- <=> ADP + Orthophosphate + 3-Methylglutaconyl-CoA (R04138, EC 6.4.1.4). Catalysed by 3-methylcrotonyl-CoA carboxylase alpha subunit: CP980_21595; 3-methylcrotonyl-CoA carboxylase beta subunit: CP980_21600.
(7) 3-Methylglutaconyl-CoA <=> (S)-3-Hydroxy-3-methylglutaryl-CoA. Reaction R02085. No gene is listed for this step.
(8) (S)-3-Hydroxy-3-methylglutaryl-CoA => Acetoacetate. (S)-3-Hydroxy-3-methylglutaryl-CoA <=> Acetyl-CoA + Acetoacetate (R01360, EC 4.1.3.4). Catalysed by hydroxymethylglutaryl-CoA lyase: CP980_21590.

## Further reactions
- 3-Methyl-2-oxobutanoic acid + Thiamin diphosphate => 2-Methyl-1-hydroxypropyl-ThPP. 3-Methyl-2-oxobutanoic acid + Thiamin diphosphate <=> 2-Methyl-1-hydroxypropyl-ThPP + CO2 (R07599, EC 1.2.4.4). Catalysed by 2-oxoisovalerate dehydrogenase E1 component subunit alpha: pdhA; 2-oxoisovalerate dehydrogenase E1 component subunit beta: CP980_16585, CP980_16665.
- 2-Methyl-1-hydroxypropyl-ThPP + Enzyme N6-(lipoyl)lysine <=> [Dihydrolipoyllysine-residue (2-methylpropanoyl)transferase] S-(2-methylpropanoyl)dihydrolipoyllysine + Thiamin diphosphate (R07600, EC 1.2.4.4). Catalysed by 2-oxoisovalerate dehydrogenase E1 component subunit alpha: pdhA; 2-oxoisovalerate dehydrogenase E1 component subunit beta: CP980_16585, CP980_16665.
- (S)-3-Methyl-2-oxopentanoic acid + Thiamin diphosphate => 2-Methyl-1-hydroxybutyl-ThPP. (S)-3-Methyl-2-oxopentanoic acid + Thiamin diphosphate <=> 2-Methyl-1-hydroxybutyl-ThPP + CO2 (R07603, EC 1.2.4.4). Catalysed by 2-oxoisovalerate dehydrogenase E1 component subunit alpha: pdhA; 2-oxoisovalerate dehydrogenase E1 component subunit beta: CP980_16585, CP980_16665.
- Enzyme N6-(lipoyl)lysine + 2-Methyl-1-hydroxybutyl-ThPP => [Dihydrolipoyllysine-residue (2-methylpropanoyl)transferase] S-(2-methylbutanoyl)dihydrolipoyllysine + Thiamin diphosphate. 2-Methyl-1-hydroxybutyl-ThPP + Enzyme N6-(lipoyl)lysine <=> [Dihydrolipoyllysine-residue (2-methylpropanoyl)transferase] S-(2-methylbutanoyl)dihydrolipoyllysine + Thiamin diphosphate (R07604, EC 1.2.4.4). Catalysed by 2-oxoisovalerate dehydrogenase E1 component subunit alpha: pdhA; 2-oxoisovalerate dehydrogenase E1 component subunit beta: CP980_16585, CP980_16665.
- [Dihydrolipoyllysine-residue (2-methylpropanoyl)transferase] S-(2-methylbutanoyl)dihydrolipoyllysine => (S)-2-Methylbutanoyl-CoA + Enzyme N6-(dihydrolipoyl)lysine. (S)-2-Methylbutanoyl-CoA + Enzyme N6-(dihydrolipoyl)lysine <=> CoA + [Dihydrolipoyllysine-residue (2-methylpropanoyl)transferase] S-(2-methylbutanoyl)dihydrolipoyllysine (R03174, EC 2.3.1.168). Catalysed by 2-oxoisovalerate dehydrogenase E2 component (dihydrolipoyl transacylase): CP980_16580, CP980_16660.
- (S)-2-Methylbutanoyl-CoA => 2-Methylbut-2-enoyl-CoA. (S)-2-Methylbutanoyl-CoA + Acceptor <=> 2-Methylbut-2-enoyl-CoA + Reduced acceptor (R03172, EC 1.3.8.5, 1.3.8.7). Catalysed by acyl-CoA dehydrogenase: CP980_04450, CP980_26305, CP980_31285; short-chain 2-methylacyl-CoA dehydrogenase: CP980_21585.
- 2-Methylbut-2-enoyl-CoA => (2S,3S)-3-Hydroxy-2-methylbutanoyl-CoA. (2S,3S)-3-Hydroxy-2-methylbutanoyl-CoA <=> 2-Methylbut-2-enoyl-CoA + H2O (R04204, EC 4.2.1.17). Catalysed by enoyl-CoA hydratase: CP980_10195, CP980_32620; 3-hydroxyacyl-CoA dehydrogenase / enoyl-CoA hydratase / 3-hydroxybutyryl-CoA epimerase: CP980_06025.
- (2S,3S)-3-Hydroxy-2-methylbutanoyl-CoA <=> 2-Methylacetoacetyl-CoA. (2S,3S)-3-Hydroxy-2-methylbutanoyl-CoA + NAD+ <=> 2-Methylacetoacetyl-CoA + NADH + H+ (R04203, EC 1.1.1.35). Catalysed by 3-hydroxyacyl-CoA dehydrogenase / enoyl-CoA hydratase / 3-hydroxybutyryl-CoA epimerase: CP980_06025.
- 2-Methylacetoacetyl-CoA => Propanoyl-CoA + Acetyl-CoA. Propanoyl-CoA + Acetyl-CoA <=> CoA + 2-Methylacetoacetyl-CoA (R00927, EC 2.3.1.16). Catalysed by acetyl-CoA acyltransferase: CP980_07670, CP980_23220, CP980_23360, CP980_24830.
- Acetyl-CoA <=> Acetoacetyl-CoA. 2 Acetyl-CoA <=> CoA + Acetoacetyl-CoA (R00238, EC 2.3.1.16, 2.3.1.9). Catalysed by acetyl-CoA C-acetyltransferase: CP980_23220, CP980_24830, CP980_06030, CP980_10525, CP980_20335, CP980_29930; acetyl-CoA acyltransferase: CP980_07670, CP980_23220, CP980_23360, CP980_24830.
- [Dihydrolipoyllysine-residue (2-methylpropanoyl)transferase] S-(2-methylpropanoyl)dihydrolipoyllysine => 2-Methylpropanoyl-CoA + Enzyme N6-(dihydrolipoyl)lysine. 2-Methylpropanoyl-CoA + Enzyme N6-(dihydrolipoyl)lysine <=> CoA + [Dihydrolipoyllysine-residue (2-methylpropanoyl)transferase] S-(2-methylpropanoyl)dihydrolipoyllysine (R02662, EC 2.3.1.168). Catalysed by 2-oxoisovalerate dehydrogenase E2 component (dihydrolipoyl transacylase): CP980_16580, CP980_16660.
- 2-Methylpropanoyl-CoA => 2-Methylprop-2-enoyl-CoA. 2-Methylpropanoyl-CoA + Acceptor <=> 2-Methylprop-2-enoyl-CoA + Reduced acceptor (R02661, EC 1.3.8.5, 1.3.8.7). Catalysed by acyl-CoA dehydrogenase: CP980_04450, CP980_26305, CP980_31285; short-chain 2-methylacyl-CoA dehydrogenase: CP980_21585.
- 2-Methylprop-2-enoyl-CoA => (S)-3-Hydroxyisobutyryl-CoA. 2-Methylprop-2-enoyl-CoA + H2O <=> (S)-3-Hydroxyisobutyryl-CoA (R04224, EC 4.2.1.17). Catalysed by enoyl-CoA hydratase: CP980_10195, CP980_32620; 3-hydroxyacyl-CoA dehydrogenase / enoyl-CoA hydratase / 3-hydroxybutyryl-CoA epimerase: CP980_06025.
- (S)-3-Hydroxyisobutyrate <=> (S)-Methylmalonate semialdehyde. (S)-3-Hydroxyisobutyrate + NAD+ <=> (S)-Methylmalonate semialdehyde + NADH + H+ (R05066, EC 1.1.1.31). Catalysed by 3-hydroxyisobutyrate dehydrogenase: CP980_03695, mmsB (CP980_32615).
- (S)-Methylmalonate semialdehyde => Methylmalonate. (S)-Methylmalonate semialdehyde + NAD+ + H2O <=> Methylmalonate + NADH + H+ (R03869, EC 1.2.1.3). Catalysed by aldehyde dehydrogenase (NAD+): CP980_12950, CP980_15485, CP980_23260, CP980_26225, CP980_27560.
- 3-Methylcrotonyl-CoA <=> 3-Hydroxyisovaleryl-CoA. 3-Hydroxyisovaleryl-CoA <=> 3-Methylcrotonyl-CoA + H2O (R04137, EC 4.2.1.17). Catalysed by enoyl-CoA hydratase: CP980_10195, CP980_32620; 3-hydroxyacyl-CoA dehydrogenase / enoyl-CoA hydratase / 3-hydroxybutyryl-CoA epimerase: CP980_06025.
- Acetoacetate => Acetoacetyl-CoA. ATP + Acetoacetate + CoA <=> AMP + Diphosphate + Acetoacetyl-CoA (R01357, EC 6.2.1.16). Catalysed by acetoacetyl-CoA synthetase: CP980_28010.
- L-Valine <=> 3-Methyl-2-oxobutanoic acid. L-Valine + 2-Oxoglutarate <=> 3-Methyl-2-oxobutanoic acid + L-Glutamate (R01214, EC 2.6.1.42). Catalysed by branched-chain amino acid aminotransferase: CP980_09835, CP980_27020, CP980_33410.
- L-Valine <=> 3-Methyl-2-oxobutanoic acid. L-Valine + H2O + NAD+ <=> 3-Methyl-2-oxobutanoic acid + Ammonia + NADH + H+ (R01434, EC 1.4.1.23). Catalysed by valine dehydrogenase (NAD+): CP980_17820.
- 2-Methyl-3-oxopropanoate => Propanoyl-CoA. 2-Methyl-3-oxopropanoate + CoA + NAD+ <=> Propanoyl-CoA + CO2 + NADH + H+ (R00922, EC 1.2.1.27). Catalysed by malonate-semialdehyde dehydrogenase (acetylating) / methylmalonate-semialdehyde dehydrogenase: mmsA (CP980_21760), CP980_32600.
- L-Isoleucine <=> (S)-3-Methyl-2-oxopentanoic acid. L-Isoleucine + 2-Oxoglutarate <=> (S)-3-Methyl-2-oxopentanoic acid + L-Glutamate (R02199, EC 2.6.1.42). Catalysed by branched-chain amino acid aminotransferase: CP980_09835, CP980_27020, CP980_33410.
- L-3-Aminoisobutanoate <=> (S)-Methylmalonate semialdehyde. L-3-Aminoisobutanoate + 2-Oxoglutarate <=> (S)-Methylmalonate semialdehyde + L-Glutamate (R04188, EC 2.6.1.22). Catalysed by 4-aminobutyrate aminotransferase / (S)-3-amino-2-methylpropionate transaminase / 5-aminovalerate transaminase: gabT (CP980_09120).

The pathway described above: Valine, leucine and isoleucine degradation - Streptomyces vinaceus
KEGG pathway svn00280
Class: Metabolism > Amino acid metabolism

## Modules complete in this genome
- Propanoyl-CoA metabolism, propanoyl-CoA => succinyl-CoA (M00741)
